Riboflavin biosynthesis in Companilactobacillus paralimentarius DSM 13238 = JCM 10415

Class: Cofactor biosynthesis. Proteins placed by automatic annotation (unreviewed entries).

Sub-pathway: 2-hydroxy-3-oxobutyl phosphate from D-ribulose 5-phosphate
Step 1 of 1: 3,4-dihydroxy-2-butanone-4-phosphate synthase (EC 4.1.99.12); GTP cyclohydrolase II (EC 3.5.4.25). Genes: ribA (FD33_GL001347, A0A0R1P9E9)
  D-ribulose 5-phosphate = (2S)-2-hydroxy-3-oxobutyl phosphate + formate + H(+) [RHEA:18457]
  GTP + 4 H2O = 2,5-diamino-6-hydroxy-4-(5-phosphoribosylamino)-pyrimidine + formate + 2 phosphate + 3 H(+) [RHEA:23704]

Sub-pathway: 5-amino-6-(D-ribitylamino)uracil from GTP
Step 2 of 4: diaminohydroxyphosphoribosylaminopyrimidine deaminase (EC 3.5.4.26); 5-amino-6-(5-phosphoribosylamino)uracil reductase (EC 1.1.1.193). Genes: FD33_GL001349 (A0A0R1PIX4)
  2,5-diamino-6-hydroxy-4-(5-phosphoribosylamino)-pyrimidine + H2O + H(+) = 5-amino-6-(5-phospho-D-ribosylamino)uracil + NH4(+) [RHEA:21868]
  5-amino-6-(5-phospho-D-ribitylamino)uracil + NADP(+) = 5-amino-6-(5-phospho-D-ribosylamino)uracil + NADPH + H(+) [RHEA:17845]

Sub-pathway: riboflavin from 2-hydroxy-3-oxobutyl phosphate and 5-amino-6-(D-ribitylamino)uracil
Step 1 of 2: 6,7-dimethyl-8-ribityllumazine synthase (EC 2.5.1.78). Genes: ribH (FD33_GL001346, A0A0R1PJL1)
  (2S)-2-hydroxy-3-oxobutyl phosphate + 5-amino-6-(D-ribitylamino)uracil = 6,7-dimethyl-8-(1-D-ribityl)lumazine + phosphate + 2 H2O + H(+) [RHEA:26152]
